Butanoate metabolism in Clostridium botulinum A str. Hall

Class: Lipid metabolism. Proteins placed by automatic annotation (unreviewed entries).

Other members. Genes: hbd (CBO3201, A5I6T0)
